Organism: Triticum aestivum
Source: MapMan bin assignment (PLAZA 5.0)

Genes assigned to this bin (28):
- LOC123045220 (uncharacterized LOC123045220)
- LOC123046415 (deSI-like protein At4g17486)
- LOC123049170 (deubiquitinase DESI2)
- LOC123054257 (deSI-like protein At4g17486)
- LOC123084936 (deSI-like protein At4g17486)
- LOC123093108 (deSI-like protein At4g17486)
- LOC123093964 (deSI-like protein At4g17486)
- LOC123098381 (deSI-like protein At4g17486)
- LOC123106135 (deSI-like protein At4g17486)
- LOC123121032 (uncharacterized protein KIAA0754)
- LOC123125483 (deubiquitinase DESI2)
- LOC123127900 (deSI-like protein At4g17486)
- LOC123128941 (desumoylating isopeptidase 1)
- LOC123137735 (deSI-like protein At4g17486)
- LOC123144992 (deSI-like protein At4g17486)
- LOC123146103 (desumoylating isopeptidase 1)
- LOC123150052 (uncharacterized LOC123150052)
- LOC123150138 (deSI-like protein At4g17486)
- LOC123156579 (deSI-like protein At4g17486)
- LOC123156902 (deSI-like protein At4g17486)
- LOC123164998 (deSI-like protein At4g17486)
- LOC123165929 (deSI-like protein At4g17486)
- LOC123168118 (uncharacterized LOC123168118)
- LOC123172578 (uncharacterized LOC123172578)
- LOC123181013 (uncharacterized protein KIAA0754)
- LOC123181422 (deubiquitinase DESI2-like)
- LOC123190150 (deSI-like protein At4g17486)
- TraesCS7A03G0873800

MapMan bin: Protein homeostasis > proteolysis > cysteine-type peptidase activities > C97-class peptidase (PPPDE)
Identifier: 19.4.1.7
Parent bin: Protein homeostasis > proteolysis > cysteine-type peptidase activities
